Purine nucleotide biosynthesis in Photobacterium marinum

Class: Purine metabolism. Proteins placed by automatic annotation (unreviewed entries).

Other members. Genes: purR (C942_00029, L8JJX1)
